MapMan bin: Amino acid metabolism > degradation > branched-chain amino acid > branched-chain alpha-keto acid dehydrogenase complex
Species: Prasinoderma coloniale
Database: MapMan bin assignment (PLAZA 5.0)
Identifier: 4.2.7.2
Parent bin: Amino acid metabolism > degradation > branched-chain amino acid
Child terms with annotated genes: Amino acid metabolism > degradation > branched-chain amino acid > branched-chain alpha-keto acid dehydrogenase complex > E1 2-oxoisovalerate dehydrogenase subcomplex (1); Amino acid metabolism > degradation > branched-chain amino acid > branched-chain alpha-keto acid dehydrogenase complex > lipoamide acyltransferase component E2 (1); Amino acid metabolism > degradation > branched-chain amino acid > branched-chain alpha-keto acid dehydrogenase complex > dihydrolipoamide dehydrogenase component E3 (1)

Amino acid metabolism > degradation > branched-chain amino acid > branched-chain alpha-keto acid dehydrogenase complex > E1 2-oxoisovalerate dehydrogenase subcomplex (1):
- PRCOL_00005038

Amino acid metabolism > degradation > branched-chain amino acid > branched-chain alpha-keto acid dehydrogenase complex > lipoamide acyltransferase component E2 (1):
PRCOL_00005061

Amino acid metabolism > degradation > branched-chain amino acid > branched-chain alpha-keto acid dehydrogenase complex > dihydrolipoamide dehydrogenase component E3 (1):
PRCOL_00006115
